MapMan bin: DNA damage response > DNA damage sensing and signalling
Species: Eucalyptus grandis
Database: MapMan bin assignment (PLAZA 5.0)
Identifier: 14.1
Parent bin: DNA damage response
Child terms with annotated genes: DNA damage response > DNA damage sensing and signalling > DNA double-strand break response kinase (ATM) (1); DNA damage response > DNA damage sensing and signalling > DNA damage response regulator (SOG1) (2); DNA damage response > DNA damage sensing and signalling > DNA damage checkpoint activation (14)

DNA damage response > DNA damage sensing and signalling > DNA double-strand break response kinase (ATM) (1):
LOC104426267

DNA damage response > DNA damage sensing and signalling > DNA damage response regulator (SOG1) (2):
- LOC104422651 (SUPPRESSOR OF GAMMA RESPONSE 1)
- LOC104453819 (SUPPRESSOR OF GAMMA RESPONSE 1)

DNA damage response > DNA damage sensing and signalling > DNA damage checkpoint activation (14):
Eucgr.H04571 LOC104415621 Eucgr.H04569 LOC104415632 LOC104442036 LOC104415596 Eucgr.H04575 LOC104444273 Eucgr.B02095 LOC104415633 LOC104419644 Eucgr.F03843 Eucgr.H04556 LOC104418985
